Hydrogen sulfide biosynthesis in Aliiroseovarius crassostreae

Class: Sulfur metabolism. Proteins placed by automatic annotation (unreviewed entries).

Sub-pathway: sulfite from sulfate
Step 1 of 3: sulfate adenylyltransferase (EC 2.7.7.4); adenylyl-sulfate kinase (EC 2.7.1.25). Genes: cysC (AKJ29_17800, A0A0P7I5C6)
  sulfate + ATP + H(+) = adenosine 5'-phosphosulfate + diphosphate [RHEA:18133]
  adenosine 5'-phosphosulfate + ATP = 3'-phosphoadenylyl sulfate + ADP + H(+) [RHEA:24152]
